EMBL GEMs Niabella aurantiaca DSM 17617: Citric Acid Cycle
Organism: Niabella aurantiaca DSM 17617
8 reactions and 9 genes.
The model file names no subsystems; reactions are grouped by the subsystem or pathway that their identifiers have in BiGG, VMH, KEGG or MetaCyc, so a group may be only a fragment of its pathway.

reaction | equation | compartment | EC | gene rule | PMID
Aconitase | Citrate <=> Isocitrate | cytosol | 4.2.1.3 | WP_018627879.1 | -
Isocitrate dehydrogenase (NADP) | Isocitrate + Nicotinamide adenine dinucleotide phosphate <=> 2-Oxoglutarate + CO2 + Nicotinamide adenine dinucleotide phosphate - reduced | cytosol | 1.1.1.42 | WP_018628095.1 | -
Oxoglutarate dehydrogenase (dihydrolipoamide S-succinyltransferase) | Coenzyme A + S Succinyldihydrolipoamide => Succinyl-CoA + Dihydrolipoamide | cytosol | 2.3.1.61 | WP_018629998.1 | -
Succinyl-CoA synthetase (ADP-forming) | ATP + Coenzyme A + Succinate <=> ADP + Phosphate + Succinyl-CoA | cytosol | 6.2.1.5 | WP_018628551.1 and WP_018629810.1 | -
Fumarase | Fumarate + H2O <=> L-Malate | cytosol | 4.2.1.2 | WP_026309977.1 | -
Malate dehydrogenase | L-Malate + Nicotinamide adenine dinucleotide <=> H+ + Nicotinamide adenine dinucleotide - reduced + Oxaloacetate | cytosol | 1.1.1.37 | WP_018629159.1 or WP_018630015.1 | -
Malate dehydrogenase (ubiquinone 8 as acceptor) | L-Malate + Ubiquinone-8 => Oxaloacetate + Ubiquinol-8 | cytosol | - | WP_018628921.1 | -
Malate dehydrogenase (menaquinone 8 as acceptor) | L-Malate + Menaquinone 8 => Menaquinol 8 + Oxaloacetate | cytosol | - | WP_018628921.1 | -

Genes: WP_018627879.1, WP_018629998.1, WP_026309977.1, WP_018628095.1, WP_018629159.1, WP_018630015.1, WP_018628921.1, WP_018628551.1, WP_018629810.1